Organism: Elaeis guineensis
Source: MapMan bin assignment (PLAZA 5.0)

Genes assigned to this bin (1):
- p5.00_sc00108_p0030

MapMan bin: Phytohormone action > auxin > biosynthesis > indole-3-acetamide (IAM) pathway > indole-3-acetamide hydrolase
Identifier: 11.2.1.2.1
Parent bin: Phytohormone action > auxin > biosynthesis > indole-3-acetamide (IAM) pathway
